EMBL GEMs Pseudorhodobacter ferrugineus DSM 5888: Cysteine Metabolism
Organism: Pseudorhodobacter ferrugineus DSM 5888
9 reactions and 16 genes.
The model file names no subsystems; reactions are grouped by the subsystem or pathway that their identifiers have in BiGG, VMH, KEGG or MetaCyc, so a group may be only a fragment of its pathway.

- Cys-Gly + H2O => L-Cysteine + Glycine in the cytosol. Alanyl aminopeptidase (cys-gly) (EC 3.4.13.18), encoded by WP_022703820.1 or WP_022703878.1 or WP_022704263.1.
- ATP + GTP + H2O + Sulfate => Adenosine 5'-phosphosulfate + GDP + Phosphate + Diphosphate in the cytosol. Sulfate adenyltransferase (EC 2.7.7.4), encoded by WP_022705294.1 or (WP_022703374.1 and WP_022705559.1).
- Adenosine 5'-phosphosulfate + ATP => ADP + H+ + 3'-Phosphoadenylyl sulfate in the cytosol. Adenylyl-sulfate kinase (EC 2.7.1.25), encoded by WP_022705480.1.
- 3'-Phosphoadenylyl sulfate + Reduced thioredoxin => 2 H+ + Adenosine 3',5'-bisphosphate + Sulfite + Oxidized thioredoxin in the cytosol. Phosphoadenylyl-sulfate reductase (thioredoxin) (EC 1.8.4.8), encoded by WP_022703345.1 or WP_022704162.1 or WP_022705184.1.
- H2O + Adenosine 3',5'-bisphosphate => AMP + Phosphate in the cytosol. 3',5'-bisphosphate nucleotidase (EC 3.1.3.7), encoded by WP_022702365.1 or WP_022703387.1.
- Glutaredoxin (reduced) + 3'-Phosphoadenylyl sulfate => Glutaredoxin (oxidized) + 2 H+ + Adenosine 3',5'-bisphosphate + Sulfite in the cytosol. Phosphoadenylyl-sulfate reductase (glutaredoxin) (EC 1.8.4.8), encoded by WP_022703676.1.
- Acetyl-CoA + L-Serine <=> O-Acetyl-L-serine + CoA in the cytosol. Serine O-acetyltransferase (EC 2.3.1.30), encoded by WP_022704706.1.
- O-Acetyl-L-serine + Hydrogen sulfide => Acetate + L-Cysteine + H+ in the cytosol. Cysteine synthase (EC 2.5.1.65), encoded by WP_028913960.1.
- O-Acetyl-L-serine + Thiosulfate => Acetate + S-Sulfo-L-cysteine in the cytosol. O-acetyl-L-serine sulfhydrylase (EC 2.5.1.47), encoded by WP_022702341.1.